Organism: Marchantia polymorpha
Source: MapMan bin assignment (MapMan store resource 538)

Genes assigned to this bin (1):
- mapoly0002s0267

MapMan bin: Cell division > plastid division > thylakoid organisation > thylakoid membrane-remodeling GTPase (FZL)
Identifier: 13.5.3.5
Parent bin: Cell division > plastid division > thylakoid organisation
